UDP-N-acetyl-alpha-D-glucosamine biosynthesis in Streptomyces caatingaensis

Class: Nucleotide-sugar biosynthesis. Proteins placed by automatic annotation (unreviewed entries).

Sub-pathway: UDP-N-acetyl-alpha-D-glucosamine from N-acetyl-alpha-D-glucosamine 1-phosphate
Step 1 of 1: UDP-N-acetylglucosamine diphosphorylase (EC 2.7.7.23); glucosamine-1-phosphate N-acetyltransferase (EC 2.3.1.157). Genes: glmU (AC230_00545, A0A0K9XMR9)
  N-acetyl-alpha-D-glucosamine 1-phosphate + UTP + H(+) = UDP-N-acetyl-alpha-D-glucosamine + diphosphate [RHEA:13509]
  alpha-D-glucosamine 1-phosphate + acetyl-CoA = N-acetyl-alpha-D-glucosamine 1-phosphate + CoA + H(+) [RHEA:13725]
